Type V secretion system in Tellurirhabdus rosea U15T

Genome GCF_026278345.1 (Bacteroidota); 1 of 4 orthologous groups present.

- TamB, Autotransporter translocation and assembly protein TamB (COG2911): ORG26_RS00390 (WP_266366293.1, 1707 aa), ORG26_RS04560 (WP_266367347.1, 1548 aa)
Not found in this genome: FhaC (COG2831), Hia (COG5295), EstA (COG5571)
